O-linked glycosylation

Organism: Danio rerio
Source: Reactome R-DRE-5173105; GO: protein O-linked glycosylation (GO:0006493)

Inferred computationally, by protein orthology, from the curated human pathway; names of forms and residue numbers follow that pathway's proteins.

Part of: Post-translational protein modification
Child pathways:
- O-glycosylation of TSR domain-containing proteins
- O-linked glycosylation of mucins
- DAG1 glycosylations

PMID: 9673446, 22722607

Steps (the source gives no order):

(1) FUT10 O-fucosylates EMI domain-containing proteins
Equation: emilin1a + GDP-Fuc => GDP + emilin1a {O-fucosyl-L-threonine at 216, O-fucosyl-L-threonine at 265} + H+
Takes place in: endoplasmic reticulum lumen
Catalyst: pofut3 [endoplasmic reticulum membrane], fucosyltransferase activity (EC 2.4.1)
Where:
  GDP-Fuc = GDP-beta-L-fucose(2-)
PMID: 28912033, 39775168, 38237698

(2) FUT11 O-fucosylates EMI domain-containing proteins
Equation: emilin1a + GDP-Fuc => GDP + emilin1a {O-fucosyl-L-threonine at 216, O-fucosyl-L-threonine at 265} + H+
Takes place in: endoplasmic reticulum lumen
Catalyst: pofut4 [endoplasmic reticulum membrane], fucosyltransferase activity (EC 2.4.1)
PMID: 28912033, 39775168, 38237698

Participating genes (sub-pathways included) (74): A0A0G2L384, A0A0R4ISF7, E7FBX1, E7FFX0, F1QMH7, F1R8A1, F6NN34, F8W5Z7, X1WBL9, adamts10, adamts13, adamts15a, adamts18, adamts6, b3galnt2, b3glcta, b3gnt2b, b3gnt2l, b3gnt3.2, b3gnt3.3, b3gnt3.4, b3gnt5a, b3gnt7, b4galt5, b4galt6, b4gat1, c1galt1c1, chst10, crppa, emilin1a, fkrp, fktn, galnt1, galnt11, galnt16, galnt17, galnt18b, galnt4, galnt6, galnt7, galnt9, galntl6, gcnt3, gcnt4a, gcnt7, large1, large2, muc13b, pofut2, pofut3, pofut4, pomgnt1, pomgnt2, pomk, pomt1, pomt2, qtgal, rxylt1, sbspon, sema5a, sema5ba, si:ch73-237c6.1, si:dkey-160o24.3, slc35a1, slc35a4, spon1a, spon2b, st3gal1l3, st3gal4, st6gal1, st6galnac3, st6galnac4, thbs1b, thsd7aa